NAD metabolism in Enterococcus gallinarum ERR2221342
Subsystem of AGORA2 Enterococcus gallinarum ERR2221342, a genome-scale metabolic model of Enterococcus gallinarum ERR2221342, version 2.01. It holds 10 reactions and 8 genes.

- ATP + NAD+ -> ADP + H+ + NADP+ in the cytosol. NAD Kinase (EC 2.7.1.23), encoded by ERR2221342.contigs.RAST.CDS.2573. Rhea 18632; KEGG R00104; MetaNetX MNXR101882.
- dTTP + NAD+ -> dTDP + H+ + NADP+ in the cytosol. NAD kinase (dTTP) (EC 2.7.1.23), encoded by ERR2221342.contigs.RAST.CDS.2573. MetaNetX MNXR94325.
- Hydrogen peroxide + H+ + NADH -> 2 H2O + NAD+ in the cytosol. NADH peroxidase, encoded by ERR2221342.contigs.RAST.CDS.663.
- phosphate + N-Ribosylnicotinamide <-> H+ + Nicotinamide + alpha-D-Ribose 1-phosphate in the cytosol. Purine-Nucleoside Phosphorylase (EC 2.4.2.-, 2.4.2.1), encoded by ERR2221342.contigs.RAST.CDS.2167 or ERR2221342.contigs.RAST.CDS.2166. KEGG R02294; MetaNetX MNXR103048.
- H2O + Nicotinamide -> Nicotinate + Ammonium in the cytosol. nicotinamidase (EC 3.5.1.19), encoded by ERR2221342.contigs.RAST.CDS.819. MetaNetX MNXR83458.
- H+ + Nicotinate + 5-Phospho-alpha-D-ribose 1-diphosphate -> Nicotinate D-ribonucleotide + Diphosphate in the cytosol. NAPRTase (EC 2.4.2.11), encoded by ERR2221342.contigs.RAST.CDS.611. MetaNetX MNXR101910.
- ATP + H+ + Nicotinate D-ribonucleotide -> Deamino-NAD+ + Diphosphate in the cytosol. Nicotinate-Nucleotide Adenylyltransferase (EC 2.7.7.1, 2.7.7.18), encoded by ERR2221342.contigs.RAST.CDS.1515. Rhea 22863; KEGG R03005; MetaNetX MNXR101978.
- ATP + Deamino-NAD+ + Ammonium -> AMP + H+ + NAD+ + Diphosphate in the cytosol. NAD synthase (nh3) (EC 6.3.1.5, 6.3.5.1), encoded by ERR2221342.contigs.RAST.CDS.610. Rhea 21191; KEGG R00189; MetaNetX MNXR101897.
- 5,6-Dimethylbenzimidazole + Nicotinate D-ribonucleotide -> N1-(5-Phospho-alpha-D-ribosyl)-5,6-dimethylbenzimidazole + H+ + Nicotinate in the cytosol. Nicotinate-nucleotide dimethylbenzimidazole phosphoribosyltransferase (EC 2.4.2.21), no gene assigned. MetaNetX MNXR3837.
- H+ + Nicotinate + alpha-D-Ribose 1-phosphate <-> Nicotinate D-ribonucleoside + phosphate in the cytosol. nucleotide phosphatase (EC 2.4.2.1), encoded by ERR2221342.contigs.RAST.CDS.2166 or ERR2221342.contigs.RAST.CDS.2167. MetaNetX MNXR3856.